Organism: Candidatus Puniceispirillum marinum IMCC1322, genome GCF_000024465.1 (Alphaproteobacteria); 5 of 9 orthologous groups of one pathway present.

- UbiA, 4-hydroxybenzoate polyprenyltransferase (COG0382; EC 2.5.1.39): SAR116_RS05735 (WP_013045997.1, 313 aa)
  an all-trans-polyprenyl diphosphate + 4-hydroxybenzoate = a 4-hydroxy-3-(all-trans-polyprenyl)benzoate + diphosphate
- UbiH, 2-polyprenyl-6-methoxyphenol hydroxylase (COG0654; EC 1.14.13.240): SAR116_RS00295 (WP_013044934.1, 429 aa), SAR116_RS03025 (WP_190275465.1, 509 aa), SAR116_RS04090 (WP_013045671.1, 392 aa), SAR116_RS05980 (WP_041861219.1, 535 aa), SAR116_RS09285 (WP_013046674.1, 444 aa), SAR116_RS10380 (WP_013046892.1, 379 aa), SAR116_RS12840 (WP_013047373.1, 676 aa)
  a 2-(all-trans-polyprenyl)phenol + NADPH + O2 + H(+) = a 3-(all-trans-polyprenyl)benzene-1,2-diol + NADP(+) + H2O
- AarF, Probable protein kinase of UbiI (COG0661): SAR116_RS06900 (WP_013046212.1, 457 aa), SAR116_RS08085 (WP_238531135.1, 503 aa)
- UbiG, 2-polyprenyl-6-hydroxyphenol methylase (COG2227; EC 2.1.1.222): SAR116_RS09885 (WP_013046796.1, 247 aa), SAR116_RS12430 (WP_013047296.1, 213 aa)
  a 3-(all-trans-polyprenyl)benzene-1,2-diol + S-adenosyl-L-methionine = a 2-methoxy-6-(all-trans-polyprenyl)phenol + S-adenosyl-L-homocysteine + H(+)
- COQ7, Demethoxyubiquinone hydroxylase (COG2941; EC 1.14.99.60): SAR116_RS05865 (WP_013046022.1, 175 aa)
  a 5-methoxy-2-methyl-3-(all-trans-polyprenyl)benzene-1,4-diol + AH2 + O2 = a 3-demethylubiquinol + A + H2O
Not found in this genome: UbiC (COG3161), UbiD (COG0043), UbiX (COG0163), COQ4 (COG5031)

Pathway or system: Ubiquinone biosynthesis.
